IMP biosynthesis via salvage pathway in Chloroflexus aurantiacus J-10-fl

Class: Purine metabolism. Proteins placed by automatic annotation (unreviewed entries).

Sub-pathway: IMP from hypoxanthine
Step 1 of 1: hypoxanthine phosphoribosyltransferase (EC 2.4.2.8). Genes: Caur_2039 (A9WEI9)
  GMP + diphosphate = guanine + 5-phospho-alpha-D-ribose 1-diphosphate [RHEA:25424]
  IMP + diphosphate = hypoxanthine + 5-phospho-alpha-D-ribose 1-diphosphate [RHEA:17973]
